A KEGG organism pathway
Organism: Streptomyces armeniacus (Prokaryotes > Bacteria > Actinomycetota > Streptomyces)
Derived from the reference map by orthology, which does not show that the pathway is active here.

## Genes
* DVA86_12740: RNA polymerase sigma factor [K03086]
* DVA86_21025: RNA polymerase subunit sigma-70 [K03086]
* DVA86_11805: RNA polymerase sigma factor WhiG [K02405]

Name of this pathway: Flagellar assembly - Streptomyces armeniacus
KEGG pathway sarm02040
Class: Cellular Processes > Cell motility
